Type VIII secretion system in Constantimarinum furrinae ALE3EI

Genome GCF_014295415.1 (Bacteroidota); 2 of 4 orthologous groups present.

- CsgE, Type VIII secretion (curli biogenesis) periplasmic component CsgE (COG6060): ALE3EI_RS01055 (WP_186989968.1, 249 aa)
- CsgF, Type VIII secretion (curli biogenesis) assembly factor CsgF (COG6061): ALE3EI_RS01050 (WP_186989966.1, 124 aa)
Not found in this genome: CsgA (COG6058), CsgC (COG6059)
